One subsystem of EMBL GEMs Nesterenkonia alba DSM 19423, a genome-scale metabolic model of Nesterenkonia alba DSM 19423: 20 reactions and 19 genes.
The model file names no subsystems; reactions are grouped by the subsystem or pathway that their identifiers have in BiGG, VMH, KEGG or MetaCyc, so a group may be only a fragment of its pathway.

1. 3-deoxy-D-arabino-heptulosonate 7-phosphate synthetase, EC 2.5.1.54
   D-Erythrose 4-phosphate + H2O + Phosphoenolpyruvate -> 2-Dehydro-3-deoxy-D-arabino-heptonate 7-phosphate + Phosphate  (cytosol)
   Genes: WP_022872331.1

2. 3-dehydroquinate synthase, EC 4.2.3.4
   2-Dehydro-3-deoxy-D-arabino-heptonate 7-phosphate -> 3-Dehydroquinate + Phosphate  (cytosol)
   Genes: WP_022872848.1

3. 3-dehydroquinate dehydratase, irreversible, EC 4.2.1.10
   3-Dehydroquinate -> 3-Dehydroshikimate + H2O  (cytosol)
   Genes: WP_022873691.1

4. Shikimate dehydrogenase, EC 1.1.1.282
   3-Dehydroshikimate + H+ + NADPH <-> NADP+ + Shikimate  (cytosol)
   Genes: WP_022872845.1

5. Shikimate kinase, EC 2.7.1.71
   ATP + Shikimate -> ADP + H+ + Shikimate 5-phosphate  (cytosol)
   Genes: WP_022872847.1

6. 3-phosphoshikimate 1-carboxyvinyltransferase, EC 2.5.1.19
   Phosphoenolpyruvate + Shikimate 5-phosphate <-> 5-O-(1-Carboxyvinyl)-3-phosphoshikimate + Phosphate  (cytosol)
   Genes: WP_022872904.1 or WP_084709881.1

7. Chorismate synthase, EC 4.2.3.5
   5-O-(1-Carboxyvinyl)-3-phosphoshikimate -> Chorismate + Phosphate  (cytosol)
   Genes: WP_084710016.1

8. Anthranilate synthase, EC 4.1.3.27
   Chorismate + L-Glutamine -> Anthranilate + L-Glutamate + H+ + Pyruvate  (cytosol)
   Genes: WP_022873292.1

9. Anthranilate phosphoribosyltransferase, EC 2.4.2.18
   Anthranilate + 5-Phospho-alpha-D-ribose 1-diphosphate -> Diphosphate + N-(5-Phospho-D-ribosyl)anthranilate  (cytosol)
   Genes: WP_022872835.1

10. Phosphoribosylanthranilate isomerase (irreversible), EC 5.3.1.24
   N-(5-Phospho-D-ribosyl)anthranilate -> 1-(2-Carboxyphenylamino)-1-deoxy-D-ribulose 5-phosphate  (cytosol)
   Genes: WP_022873451.1 or WP_028463911.1

11. Indole-3-glycerol-phosphate synthase, EC 4.1.1.48
   1-(2-Carboxyphenylamino)-1-deoxy-D-ribulose 5-phosphate + H+ -> C'-(3-Indolyl)-glycerol 3-phosphate + CO2 + H2O  (cytosol)
   Genes: WP_022873296.1

12. Tryptophan synthase (indoleglycerol phosphate), EC 4.2.1.20
   C'-(3-Indolyl)-glycerol 3-phosphate + L-Serine -> Glyceraldehyde 3-phosphate + H2O + L-Tryptophan  (cytosol)
   Genes: WP_022873297.1 and WP_022873298.1

13. Tryptophan synthase (indoleglycerol phosphate), EC 4.2.1.20
   C'-(3-Indolyl)-glycerol 3-phosphate -> Glyceraldehyde 3-phosphate + Indole  (cytosol)
   Genes: WP_022873297.1 and WP_022873298.1

14. Tryptophan synthase (indole), EC 4.2.1.20
   Indole + L-Serine -> H2O + L-Tryptophan  (cytosol)
   Genes: WP_022873297.1 and WP_022873298.1

15. Phenylalanine transaminase, EC 2.6.1.9
   2-Oxoglutarate + L-Phenylalanine <-> L-Glutamate + Phenylpyruvate  (cytosol)
   Genes: WP_022871682.1 or WP_022872060.1

16. Tyrosine transaminase, EC 2.6.1.1, 2.6.1.5, 2.6.1.57
   2-Oxoglutarate + L-Tyrosine <-> 3-(4-Hydroxyphenyl)pyruvate + L-Glutamate  (cytosol)
   Genes: WP_022871682.1 or WP_022872060.1

17. Chorismate mutase, EC 5.4.99.5
   Chorismate -> Prephenate  (cytosol)
   Genes: WP_022871854.1

18. Prephenate dehydrogenase, EC 1.3.1.12
   NAD+ + Prephenate -> 3-(4-Hydroxyphenyl)pyruvate + CO2 + NADH  (cytosol)
   Genes: WP_022871854.1 or WP_022872904.1

19. Prephenate dehydratase, EC 4.2.1.91
   H+ + Prephenate -> CO2 + H2O + Phenylpyruvate  (cytosol)
   Genes: WP_028464049.1

20. Indole 3 pyruvate decarboxylase, EC 4.1.1.74
   H+ + Indolepyruvate <-> CO2 + Indole 3 acetaldehyde  (cytosol)

Genes: WP_022872835.1, WP_022873292.1, WP_022871854.1, WP_084710016.1, WP_022872331.1, WP_022872848.1, WP_022873691.1, WP_022873296.1, WP_022871682.1, WP_022872060.1, WP_022872904.1, WP_028464049.1, WP_022873451.1, WP_028463911.1, WP_084709881.1, WP_022872845.1, WP_022872847.1, WP_022873297.1, WP_022873298.1

Subsystem: Tyrosine, Tryptophan, and Phenylalanine Metabolism